Phosphatidylinositol signaling pathway in Anopheles darlingi

Class: Signal transduction. Proteins placed by automatic annotation (unreviewed entries).

Other members. Genes: ADAC003585 (W5JJV8)
